MapMan bin: Secondary metabolism > terpenoids > carotenoid biosynthesis > carotenes > carotenoid isomerase (CrtISO)
Species: Chara braunii
Database: MapMan bin assignment (PLAZA 5.0)
Identifier: 9.1.6.1.7
Parent bin: Secondary metabolism > terpenoids > carotenoid biosynthesis > carotenes

Genes assigned to this bin (1):
- CBR_g48125
